Lipopolysaccharide biosynthesis in unclassified Alistipes (metagenomic species pangenome msp_1859)
Subsystem of Gut microbiome atlas model msp_1859, a genome-scale metabolic model of unclassified Alistipes (metagenomic species pangenome msp_1859). It holds 13 reactions.
The model file names no subsystems; reactions are grouped by the subsystem or pathway that their identifiers have in BiGG, VMH, KEGG or MetaCyc, so a group may be only a fragment of its pathway.

1. 2-Dehydro-3-deoxy-D-octonate-8-phosphate (rxn02331), EC 2.5.1.55, 4.1.2.16
   H2O + Phosphoenolpyruvate + D-Arabinose5-phosphate => Phosphate + H+ + 3-Deoxy-D-manno-octulosonate8-phosphate  (cytosol)

2. 3-Deoxy-D-manno-octulosonate-8-phosphate 8-phosphohydrolase (rxn02404), EC 3.1.3.45
   H2O + 3-Deoxy-D-manno-octulosonate8-phosphate => Phosphate + H+ + KDO  (cytosol)

3. CTP:3-deoxy-D-manno-octulosonate cytidylyltransferase (rxn02405), EC 2.7.7.38
   CTP + KDO => PPi + CMP-KDO  (cytosol)

4. 3-deoxy-D-manno-octulosonic acid transferase (rxn03182), EC 2.-.-.-
   CMP-KDO + Lipid IV(A) <=> CMP + KDO-lipid IV(A)  (cytosol)

5. 3-deoxy-D-manno-octulosonic acid transferase (rxn03439), EC 2.-.-.-
   CMP-KDO + KDO-lipid IV(A) <=> CMP + kdo2-lipid iva  (cytosol)

6. Endotoxin Synthesis (lauroyl transferase) (rxn06865), EC 2.3.1.-
   kdo2-lipid iva + Dodecanoyl-ACP => Lauroyl-KDO2-lipid IV(A) + ACP  (cytosol)

7. sedoheptulose 7-phosphate isomerase (rxn03917), EC 5.-.-.-
   Sedoheptulose7-phosphate <=> D-Glycero-D-manno-heptose7-phosphate  (cytosol)

8. (R)-3-Hydroxytetradecanoly-[acyl-carrier-protein]:UDP-N-acetyl- (rxn06729), EC 2.3.1.129
   UDP-N-acetylglucosamine + HMA => UDP-3-O-(beta-hydroxymyristoyl)-N-acetylglucosamine + ACP  (cytosol)

9. UDP-3-O-acetylglucosamine deacetylase (rxn03146), EC 3.5.1.-
   H2O + UDP-3-O-(beta-hydroxymyristoyl)-N-acetylglucosamine => Acetate + UDP-3-O-(beta-hydroxymyristoyl)-D-glucosamine  (cytosol)

10. UDP-3-O-(3-hydroxymyristoyl)glucosamine acyltransferase (rxn06723), EC 2.3.1.-
   UDP-3-O-(beta-hydroxymyristoyl)-D-glucosamine + HMA => H+ + UDP-2,3-bis(3-hydroxytetradecanoyl)glucosamine + ACP  (cytosol)

11. UDP-2,3-bis(3-hydroxytetradecanoyl)glucosamine diphosphatase (rxn03130), EC 3.6.1.-
   H2O + UDP-2,3-bis(3-hydroxytetradecanoyl)glucosamine => UMP + Lipid X  (cytosol)

12. UDP-2,3-bis(3-hydroxytetradecanoyl)-beta-D-glucosamine:2,3-bis-(3- (rxn03159), EC 2.4.1.182
   UDP-2,3-bis(3-hydroxytetradecanoyl)glucosamine + Lipid X <=> UDP + Lipid A disaccharide  (cytosol)

13. ATP:2,3,2',3'-tetrakis(3-hydroxytetradecanoyl)-D-glucosaminyl-beta- (rxn03181), EC 2.7.1.130
   ATP + Lipid A disaccharide => ADP + Lipid IV(A)  (cytosol)